Lycopene catabolism

Organism: Ipomoea triloba
Source: Plant Reactome R-ITR-9609352; GO: lycopene catabolic process (GO:1901176)

Inferred computationally, by protein orthology, from the curated rice pathway; names of forms and residue numbers follow that pathway's proteins.

Part of: Secondary metabolism

Steps (the source gives no order):

1. 4,8,13-trimethylhexadeca-heptaenedial biosynthesis from lycopene
Inputs: trans-lycopene + O2
Outputs: pseudoionone + 4,8,13-trimethylhexadeca-heptaenedial
Compartment: plastid stroma
Where:
  trans-lycopene = lycopene

2. 4,9,13-trimethyltetradeca-2,4,6,8,10,12-hexaene-1,14-dial biosynthesis from lycopene
Inputs: trans-lycopene + O2
Outputs: pseudoionone + 4,9,13-trimethyltetradeca-2,4,6,8,10,12-hexaene-1,14-dial
Compartment: plastid stroma

3. 4,9-dimethyldodeca-2,4,6,8,10-pentaene-1,12-dial biosynthesis from lycopene
Inputs: trans-lycopene + O2
Outputs: pseudoionone + 4,9-dimethyldodeca-2,4,6,8,10-pentaene-1,12-dial
Compartment: plastid stroma
Catalyst: Homologues of CCD1 [cytosol], carotenoid dioxygenase activity
Where:
  4,9-dimethyldodeca-2,4,6,8,10-pentaene-1,12-dial = 4,9-dimethyldodeca-2,4,6,8,10-pentaenedial
  Homologues of CCD1 = any of itb04g04960, itb09g17450, itb09g17440

Participating genes (3): itb04g04960, itb09g17440, itb09g17450